# RNF7
Organism: Homo sapiens

Predicted complexes listed under this subunit:
NMT2, ASB6, RNF7 [hu.MAP2]
NOS2, SPSB4, RNF7 [CFinder, Compleat]